# Protein biosynthesis > ribosome biogenesis > small ribosomal subunit (SSU) > SSU processome > pre-40S ribosomal subunit nuclear assembly > assembly factor (UTP7)

Organism: Digitaria exilis
Source: MapMan bin assignment (PLAZA 5.0)

Genes assigned to this bin (2):
- Dexi1A01G0015110
- Dexi1B01G0014120

Identifier: 17.1.3.2.1.10
Parent bin: Protein biosynthesis > ribosome biogenesis > small ribosomal subunit (SSU) > SSU processome > pre-40S ribosomal subunit nuclear assembly
